Organism: Reichenbachiella agariperforans. Proteins placed by automatic annotation (unreviewed entries).

Other members. Genes: SAMN04488028_108103 (A0A1M6V3Q7)

Pathway: xylan degradation (glycan degradation) in Reichenbachiella agariperforans.
